Tetrahydrofolate interconversion in Acidihalobacter yilgarnensis

Class: One-carbon metabolism. Proteins placed by automatic annotation (unreviewed entries).

Member: glycine hydroxymethyltransferase (EC 2.1.2.1). Genes: glyA (BI364_04135, A0A1D8ILF7)
  (6R)-5,10-methylene-5,6,7,8-tetrahydrofolate + glycine + H2O = (6S)-5,6,7,8-tetrahydrofolate + L-serine [RHEA:15481]
Member: methylenetetrahydrofolate reductase (NADH) (EC 1.5.1.54); methylenetetrahydrofolate reductase [NAD(P)H] (EC 1.5.1.20). Genes: BI364_01440 (A0A1D8IK65)
  (6S)-5-methyl-5,6,7,8-tetrahydrofolate + NAD(+) = (6R)-5,10-methylene-5,6,7,8-tetrahydrofolate + NADH + H(+) [RHEA:19821]
Member: methenyltetrahydrofolate cyclohydrolase (EC 3.5.4.9); methylenetetrahydrofolate dehydrogenase (NADP(+)) (EC 1.5.1.5). Genes: folD (BI364_05520, A0A1D8IM21)
  (6R)-5,10-methenyltetrahydrofolate + H2O = (6R)-10-formyltetrahydrofolate + H(+) [RHEA:23700]
  (6R)-5,10-methylene-5,6,7,8-tetrahydrofolate + NADP(+) = (6R)-5,10-methenyltetrahydrofolate + NADPH [RHEA:22812]
